DUMP biosynthesis in Salipaludibacillus aurantiacus

Class: Pyrimidine metabolism. Proteins placed by automatic annotation (unreviewed entries).

Sub-pathway: dUMP from dCTP
Step 1 of 1: dCTP deaminase (dUMP-forming) (EC 3.5.4.30). Genes: dcd (SAMN05518684_11568, A0A1H9W9Y7)
  dCTP + 2 H2O = dUMP + NH4(+) + diphosphate [RHEA:19205]
